A KEGG organism pathway
Organism: Shouchella hunanensis (Prokaryotes > Bacteria > Bacilli > Shouchella)
Genes are placed on KEGG's reference pathway by orthology. The organism may not use every step.

## Interactions and regulation (reference wiring, genes placed by orthology)
- PQ477_01770 [iscS]/PQ477_15285 [iscS]/PQ477_15480 [iscS] activates PQ477_03985 [TST].
- moaD binds PQ477_16505 [moeB].
- moaD activates PQ477_03350 [MOCS2B].
- PQ477_01770 [iscS]/PQ477_15285 [iscS]/PQ477_15480 [iscS] activates PQ477_16505 [moeB].
- PQ477_01770 [iscS]/PQ477_15285 [iscS]/PQ477_15480 [iscS] activates thiI.

## Genes
- PQ477_01770: cysteine desulfurase family protein [K04487; EC 2.8.1.7]
- PQ477_15285: IscS subfamily cysteine desulfurase [K04487; EC 2.8.1.7]
- PQ477_15480: cysteine desulfurase family protein [K04487; EC 2.8.1.7]
- PQ477_03985: sulfurtransferase [K01011; EC 2.8.1.1, 2.8.1.2]
- mnmA (PQ477_15485): tRNA 2-thiouridine(34) synthase MnmA [K00566; EC 2.8.1.13]
- PQ477_03350: molybdenum cofactor biosynthesis protein MoaE [K03635; EC 2.8.1.12]
- moaA (PQ477_03365): GTP 3',8-cyclase MoaA [K03639; EC 4.1.99.22]
- moaD (PQ477_03345): molybdopterin converting factor subunit 1 [K03636]
- PQ477_16505: ThiF family adenylyltransferase [K21029; EC 2.7.7.80]
- PQ477_01045: cyclic pyranopterin monophosphate synthase MoaC [K03637; EC 4.6.1.17]
- moaC (PQ477_03380): cyclic pyranopterin monophosphate synthase MoaC [K03637; EC 4.6.1.17]
- PQ477_03370: MogA/MoaB family molybdenum cofactor biosynthesis protein [K03638; EC 2.7.7.75]
- thiI (PQ477_01765): tRNA 4-thiouridine(8) synthase ThiI [K03151; EC 2.8.1.4]
- thiS (PQ477_16555): sulfur carrier protein ThiS [K03154]

The pathway described above: Sulfur relay system - Shouchella hunanensis
KEGG pathway shua04122
Class: Genetic Information Processing > Folding, sorting and degradation
